A KEGG organism pathway
Organism: Dietzia kunjamensis (Prokaryotes > Bacteria > Actinomycetota > Dietzia)
Derived from the reference map by orthology, which does not show that the pathway is active here.

Reactions
UDP-glucose <=> UDP-glucuronate. UDP-glucose + H2O + 2 NAD+ <=> UDP-glucuronate + 2 NADH + 2 H+ (R00286, EC 1.1.1.22). Catalysed by UDPglucose 6-dehydrogenase: NHB83_14690.
D-Glucose 1-phosphate => UDP-glucose. UTP + D-Glucose 1-phosphate <=> Diphosphate + UDP-glucose (R00289, EC 2.7.7.9). Catalysed by UTP--glucose-1-phosphate uridylyltransferase: NHB83_11210.
D-Ribulose 5-phosphate <=> D-Xylulose 5-phosphate (R01529, EC 5.1.3.1). Catalysed by ribulose-phosphate 3-epimerase: rpe (NHB83_07890).

Name of this pathway: Pentose and glucuronate interconversions - Dietzia kunjamensis
KEGG pathway dkn00040
Class: Metabolism > Carbohydrate metabolism
